Protein lipoylation via endogenous pathway in Edaphosphingomonas laterariae

Class: Protein modification. Proteins placed by automatic annotation (unreviewed entries).

Sub-pathway: protein N(6)-(lipoyl)lysine from octanoyl-[acyl-carrier-protein]
Step 1 of 2: lipoyl(octanoyl) transferase (EC 2.3.1.181). Genes: lipB (SAMN06295912_103129, A0A239CZ69)
  octanoyl-[ACP] + L-lysyl-[protein] = N(6)-octanoyl-L-lysyl-[protein] + holo-[ACP] + H(+) [RHEA:17665]
Step 2 of 2: lipoyl synthase (EC 2.8.1.8). Genes: lipA (SAMN06295912_101122, A0A239BG21)
  [[Fe-S] cluster scaffold protein carrying a second [4Fe-4S](2+) cluster] + N(6)-octanoyl-L-lysyl-[protein] + 2 oxidized [2Fe-2S]-[ferredoxin] + 2 S-adenosyl-L-methionine + 4 H(+) = [[Fe-S] cluster scaffold protein] + N(6)-[(R)-dihydrolipoyl]-L-lysyl-[protein] + 4 Fe(3+) + 2 hydrogen sulfide + 2 5'-deoxyadenosine + 2 L-methionine + 2 reduced [2Fe-2S]-[ferredoxin] [RHEA:16585]
